Pyruvate metabolism - Sporomusa acidovorans
KEGG pathway sacv00620
Organism: Sporomusa acidovorans (Prokaryotes > Bacteria > other Bacillota > Sporomusa)
The steps and any description are KEGG's general ones. This genome's genes are matched to them by orthology.
Only part of this genome's gene assignments is listed here.
Class: Metabolism > Carbohydrate metabolism

Phosphate acetyltransferase-acetate kinase pathway, acetyl-CoA => acetate (module M00579, complete in this genome)
1. Acetyl-CoA <=> Acetyl phosphate. Acetyl-CoA + Orthophosphate <=> CoA + Acetyl phosphate (R00230, EC 2.3.1.8). Catalysed by putative phosphotransacetylase: pduL_1 (SPACI_013020), pduL_2 (SPACI_027370), pduL_3 (SPACI_049980).
2. Acetyl phosphate <=> Acetate. ATP + Acetate <=> ADP + Acetyl phosphate (R00315, EC 2.7.2.1). Catalysed by acetate kinase: ackA (SPACI_025530).

Further reactions
Pyruvate <=> Acetyl-CoA. 2 Reduced ferredoxin + Acetyl-CoA + CO2 + 2 H+ <=> 2 Oxidized ferredoxin + Pyruvate + CoA (R01196, EC 1.2.7.1, 1.2.7.11). Catalysed by pyruvate ferredoxin oxidoreductase alpha subunit: porA (SPACI_045000); pyruvate ferredoxin oxidoreductase beta subunit: padI_1 (SPACI_044990); pyruvate ferredoxin oxidoreductase gamma subunit: padE_4 (SPACI_045020), SPACI_045410; 2-oxoglutarate/2-oxoacid ferredoxin oxidoreductase subunit alpha: korA_1 (SPACI_002910), korA_2 (SPACI_006520), korA_3 (SPACI_009040), korA_4 (SPACI_011940), korA_5 (SPACI_015700), padG_1 (SPACI_018890), korA_6 (SPACI_038060).
[Dihydrolipoyllysine-residue acetyltransferase] S-acetyldihydrolipoyllysine <=> Acetyl-CoA + Enzyme N6-(dihydrolipoyl)lysine. Acetyl-CoA + Enzyme N6-(dihydrolipoyl)lysine <=> CoA + [Dihydrolipoyllysine-residue acetyltransferase] S-acetyldihydrolipoyllysine (R02569, EC 2.3.1.12). Catalysed by pyruvate dehydrogenase E2 component (dihydrolipoyllysine-residue acetyltransferase): pdhC (SPACI_036080).
Enzyme N6-(dihydrolipoyl)lysine <=> Enzyme N6-(lipoyl)lysine. Enzyme N6-(dihydrolipoyl)lysine + NAD+ <=> Enzyme N6-(lipoyl)lysine + NADH + H+ (R07618, EC 1.8.1.4). Catalysed by dihydrolipoyl dehydrogenase: pdhD (SPACI_040080), lpd (SPACI_053570).
Pyruvate <=> Phosphoenolpyruvate. ATP + Pyruvate + Orthophosphate <=> AMP + Phosphoenolpyruvate + Diphosphate (R00206, EC 2.7.9.1). Catalysed by pyruvate, orthophosphate dikinase: ppdK (SPACI_014730).
Phosphoenolpyruvate => Pyruvate. ATP + Pyruvate <=> ADP + Phosphoenolpyruvate (R00200, EC 2.7.1.40). Catalysed by pyruvate kinase: pyk (SPACI_031680).
Acetyl-CoA => (R)-2-Hydroxybutane-1,2,4-tricarboxylate. Acetyl-CoA + H2O + 2-Oxoglutarate <=> (R)-2-Hydroxybutane-1,2,4-tricarboxylate + CoA (R00271, EC 2.3.3.14). Catalysed by homocitrate synthase NifV: frbC (SPACI_052090), leuA_2 (SPACI_052100).
Pyruvate => Oxaloacetate. ATP + Pyruvate + HCO3- <=> ADP + Orthophosphate + Oxaloacetate (R00344, EC 6.4.1.1). Catalysed by pyruvate carboxylase: pycA (SPACI_015010).
Acetate <=> Acetyl-CoA. Succinyl-CoA + Acetate <=> Acetyl-CoA + Succinate (R10343, EC 2.8.3.18). Catalysed by succinyl-CoA:acetate CoA-transferase: cat1_1 (SPACI_002940), cat1_2 (SPACI_019470), cat1_3 (SPACI_038080).
Acetyl-CoA => Malonyl-CoA. ATP + Acetyl-CoA + HCO3- <=> ADP + Orthophosphate + Malonyl-CoA (R00742, EC 6.4.1.2). Catalysed by acetyl-CoA carboxylase, biotin carboxylase subunit: accC_1 (SPACI_048950), accC_2 (SPACI_049170); acetyl-CoA carboxylase biotin carboxyl carrier protein: accB (SPACI_048960).
Acetyl-CoA <=> Acetate. Acetyl-CoA + Propanoate <=> Acetate + Propanoyl-CoA (R00928, EC 2.8.3.1). Catalysed by propionate CoA-transferase: carA_1 (SPACI_011140), carA_3 (SPACI_048340), carA_4 (SPACI_053370).
Acetyl-CoA => alpha-Isopropylmalate. alpha-Isopropylmalate + CoA <=> Acetyl-CoA + 3-Methyl-2-oxobutanoic acid + H2O (R01213, EC 2.3.3.13). Catalysed by 2-isopropylmalate synthase: leuA_1 (SPACI_049360), leuA_3 (SPACI_053950).
(R)-Lactate => Pyruvate. (R)-Lactate + 2 NAD+ + 2 Reduced ferredoxin <=> Pyruvate + 2 NADH + 2 Oxidized ferredoxin (R13049, EC 1.1.1.436). Catalysed by lactate dehydrogenase (NAD+,ferredoxin) subunit LctB: carD_1 (SPACI_007670).
Oxaloacetate <=> Phosphoenolpyruvate. ATP + Oxaloacetate <=> ADP + Phosphoenolpyruvate + CO2 (R00341, EC 4.1.1.49). Catalysed by phosphoenolpyruvate carboxykinase (ATP): pckA (SPACI_033120).
Phosphoenolpyruvate => Pyruvate. Nucleoside triphosphate + Pyruvate <=> NDP + Phosphoenolpyruvate (R02320, EC 2.7.1.40). Catalysed by pyruvate kinase: pyk.
Oxaloacetate => Pyruvate. Oxaloacetate + 2 Sodium cation <=> Pyruvate + CO2 + 2 Sodium cation (R12212, EC 7.2.4.2). Catalysed by oxaloacetate decarboxylase (Na+ extruding) subunit alpha: oadA (SPACI_018360); carboxybiotin decarboxylase: gcdB (SPACI_019550).
(S)-Malate <=> Fumarate. (S)-Malate <=> Fumarate + H2O (R01082, EC 4.2.1.2). Catalysed by fumarate hydratase subunit alpha: ttdA_1 (SPACI_017910), ttdA_2 (SPACI_038600); fumarate hydratase subunit beta: fumB (SPACI_017920), ttdB (SPACI_038590); fumarate hydratase, class II: fumC (SPACI_038540).
(S)-Lactate <=> Pyruvate. (S)-Lactate + NAD+ <=> Pyruvate + NADH + H+ (R00703, EC 1.1.1.27). Catalysed by L-lactate dehydrogenase: ldh_2 (SPACI_049750).
(S)-Lactate <=> (R)-Lactate (R01450, EC 5.1.2.1). Catalysed by lactate racemase: larA_2 (SPACI_007030), larA_3 (SPACI_007570), larA_4 (SPACI_008410), larA_5 (SPACI_027180), larA_6 (SPACI_045210).
(S)-Lactate => Pyruvate. (S)-Lactate + 2 NAD+ + 2 Reduced ferredoxin <=> Pyruvate + 2 NADH + 2 Oxidized ferredoxin (R13050, EC 1.1.1.436). Catalysed by lactate dehydrogenase (NAD+,ferredoxin) subunit LctB: carD_1.
Acetaldehyde <=> Acetyl-CoA. Acetaldehyde + CoA + NAD+ <=> Acetyl-CoA + NADH + H+ (R00228, EC 1.2.1.10). Catalysed by acetaldehyde dehydrogenase (acetylating): adhE_3 (SPACI_043990), adhE_4 (SPACI_046140); acetaldehyde dehydrogenase / alcohol dehydrogenase: adhE_2 (SPACI_009550).
Ethanol <=> Acetaldehyde. Ethanol + NAD+ <=> Acetaldehyde + NADH + H+ (R00754, EC 1.1.1.1). Catalysed by acetaldehyde dehydrogenase / alcohol dehydrogenase: adhE_2.
(R)-S-Lactoylglutathione => (R)-Lactate. (R)-S-Lactoylglutathione + H2O <=> Glutathione + (R)-Lactate (R01736, EC 3.1.2.6). Catalysed by hydroxyacylglutathione hydrolase: gloC (SPACI_029660).

Modules complete in this genome
Phosphate acetyltransferase-acetate kinase pathway, acetyl-CoA => acetate (M00579)
